A pathway in Rattus norvegicus.

Interactions:
- (Col3a1, COL10A1, Col1a1, Col2a1) binds Ddr2
- Ddr2 leads to [Vascularization] [nucleus] (dashed line)
- [Vascularization] [nucleus] stimulates [Hypertrophy] [nucleus]
- Ngf binds Ntrk1
- Ntrk1 stimulates RAS
- RAS stimulates (Mapk1, MAPK3)
- (Mapk1, MAPK3) inhibits (Sox9, AGC, Col2a1)
- (Mapk1, MAPK3) stimulates (Runx2, COL10A1, Vegfa, Mmp13)
- (Runx2, COL10A1, Vegfa, Mmp13) stimulates [Hypertrophy] [nucleus]
- Vegfa binds Kdr
- Kdr stimulates Prkca
- Kdr stimulates Jak2
- Kdr stimulates Pik3ca
- Kdr stimulates (MAPK3, Mapk1)
- Kdr stimulates Hif1a [nucleus]
- Kdr stimulates Rela:Nfkb1:Relb complex
- Kdr stimulates Jund:JUNB:Fos:Jun:Fosl2:Fosl1 (Ccdc85b):Fosb complex
- Jak2 stimulates Stat3 {P at Tyr705} (phosphorylation)
- Pik3ca stimulates (Akt1, Akt2, Akt3)
- (Akt1, Akt2, Akt3) inhibits (Sox9, AGC, Col2a1)
- (Akt1, Akt2, Akt3) stimulates (Runx2, COL10A1, Vegfa, Mmp13)
- Hif1a [nucleus] stimulates Vegfa [nucleus]
- Vegfa [nucleus] stimulates [Vascularization] [nucleus]
- Rela:Nfkb1:Relb complex stimulates Vegfa [nucleus]
- Rela:Nfkb1:Relb complex stimulates Ccn2 [nucleus]
- Rela:Nfkb1:Relb complex stimulates Ngf [nucleus]
- Rela:Nfkb1:Relb complex stimulates (Ibsp, Spp1)
- Ccn2 [nucleus] stimulates ([Endothelial cell proliferation], [Migration], [Tube formation])
- Ngf [nucleus] stimulates ([Endothelial cell proliferation], [Migration], [Tube formation])
- (Ibsp, Spp1) stimulates ([Endothelial cell proliferation], [Migration], [Tube formation])
- Jund:JUNB:Fos:Jun:Fosl2:Fosl1 (Ccdc85b):Fosb complex stimulates Ccn2 [nucleus]
- Jund:JUNB:Fos:Jun:Fosl2:Fosl1 (Ccdc85b):Fosb complex stimulates Ngf [nucleus]
- Fgf23 binds (FGFR1, Fgfr2, Fgfr3, Fgfr4, AABR07038019.1 (Lamtor1l1))
- (FGFR1, Fgfr2, Fgfr3, Fgfr4, AABR07038019.1 (Lamtor1l1)) stimulates RAS
- (FGFR1, Fgfr2, Fgfr3, Fgfr4, AABR07038019.1 (Lamtor1l1)) stimulates Pik3ca
- Hypoxia leads to Hif1a (dashed line)
- Hif1a is converted to Hif1a {OH} (promoted by P4htm)
- Hif1a leads to Arnt:Hif1a complex
- Hif1a {OH} leads to Vhl:Hif1a {Ub} complex
- Arnt:Hif1a complex leads to Arnt:Hif1a complex (dashed line)
- Arnt:Hif1a complex stimulates (Ganc, Col2a1, Acan, Vegfa)
- L-thyroxine is converted to Triiodothyronine (catalysed by Dio2)
- Triiodothyronine stimulates Epas1
- Epas1 stimulates Cebpb [nucleus]
- Cebpb [nucleus] leads to Runx2:COL10A1:Mmp13:Cebpb complex
- Runx2:COL10A1:Mmp13:Cebpb complex stimulates [Hypertrophy] [nucleus]
- Arnt leads to Arnt:Hif1a complex
- Cnmd inhibits Epas1
- Cnmd inhibits [Vascularization] [nucleus]

Genes and proteins (50): Cnmd, Dio2, Runx2, Cebpb, Epas1, Col10a1, Mmp13, Jund, Col3a1, Junb, Kdr, Rela, Fos, Prkca, Jun, Nfkb1, Col1a1, Stat3, Jak2, Fosl2, Hif1a, Ibsp, Relb, Ddr2, MAPK3, Mapk1, Ccdc85b, Ngf, Ccn2, Spp1, Col2a1, Fosb, Vegfa, FGFR1, Fgf23, Fgfr2, Fgfr3, Fgfr4, Lamtor1l1, Ntrk1, Pik3ca, Akt1, Akt2, Akt3, Sox9, Ganc, Acan, Arnt, P4htm, Vhl

Metabolites: L-thyroxine (CHEBI:18332), O₂ (CHEBI:15379), Triiodothyronine (CHEBI:18258)

This is the pathway: Osteoarthritic chondrocyte hypertrophy
Organism: Rattus norvegicus. WikiPathways WP5373.
This pathway was inferred from Homo sapiens pathway WP5373.gpml (WP5373_r140441) with a 91.0% conversion rate.
Classified as: osteoarthritis; chondrocyte; hypoxia inducible factor pathway; thyroid hormone biosynthetic pathway; mitogen activated protein kinase signaling pathway; fibroblast growth factor signaling pathway; hypertrophic chondrocyte

Hypoxia in osteoarthritis (OA) leads to low oxygen levels in cartilage, activating hypoxia-inducible factors (HIFs). Angiogenesis occurs in response to hypoxia, stimulating the formation of new blood vessels. Vascular endothelial growth factor (VEGF) plays a key role in angiogenesis. Dysregulation of the canonical FGF signalling pathway disrupts chondrocyte proliferation and differentiation. In OA, aberrant FGF signalling contributes to the hypertrophic chondrocyte phenotype. This phenotype is associated with increased cell size, altered gene expression and matrix degradation. Understanding these interactions may provide therapeutic insights for the treatment of OA.
The pathway is based on Figure 5 of the paper by Ellen G. J. Ripmeester et al. (2018).

Linked pathways: Vascularization; Endothelial cell proliferation; Migration; Hypertrophy; Tube formation
Diagram labels: Hypoxia drives accumulation of intracellular HIF1A; Chondrocyte; Prolyl 4-hydroxylase uses molecular oxygen to hydroxylate HIF1A; HIF1A is hydroxylated at Pro402 and Pro564, making it a target for pVHL.; AKT and MAPK proteins interact with transcription factors which regulate gene expression; Nucleus
Notes on components:
- Cnmd: chondromodulin
- [Endothelial cell proliferation]: WikiData Identifier: Q14860496
- Cebpb: Transcription factor
- [Hypertrophy]: WikiData Identifier: Q216211
Literature for components:
- Dio2: PMID 23296253, 24695009
- Cebpb: PMID 22095691
- Kdr: PMID 20495570
- Ibsp: PMID 23973427
- Ngf: PMID 23973427
- Vegfa: PMID 27307356
- Runx2: PMID 20196777
- Fgf23: PMID 23206185
- COL10A1: PMID 27041063
- Mmp13: PMID 27041063
- Sox9: PMID 20506238
- P4htm: PMID 22450551
References:
- Bianchi A et al. (2016) Fibroblast Growth Factor 23 drives MMP13 expression in human osteoarthritic chondrocytes in a Klotho-independent manner. Osteoarthritis Cartilage. PMID 27307356
- Bomer N et al. (2015) Underlying molecular mechanisms of DIO2 susceptibility in symptomatic osteoarthritis. Ann Rheum Dis. PMID 24695009
- Borzí RM et al. (2010) Matrix metalloproteinase 13 loss associated with impaired extracellular matrix remodeling disrupts chondrocyte differentiation by concerted effects on multiple regulatory factors. Arthritis Rheum. PMID 20506238
- Markway BD et al. (2013) Hypoxia promotes redifferentiation and suppresses markers of hypertrophy and degeneration in both healthy and osteoarthritic chondrocytes. Arthritis Res Ther. PMID 23965235
- Saito T et al. (2010) Transcriptional regulation of endochondral ossification by HIF-2alpha during skeletal growth and osteoarthritis development. Nat Med. PMID 20495570
- Pesesse L et al. (2013) Consequences of chondrocyte hypertrophy on osteoarthritic cartilage: potential effect on angiogenesis. Osteoarthritis Cartilage. PMID 23973427
- Orfanidou T et al. (2009) Involvement of SOX-9 and FGF-23 in RUNX-2 regulation in osteoarthritic chondrocytes. J Cell Mol Med. PMID 20196777
- Cummins EP et al. (2005) Hypoxia-responsive transcription factors. Pflugers Arch. PMID 16007431
- Nagase H et al. (2013) Deiodinase 2 upregulation demonstrated in osteoarthritis patients cartilage causes cartilage destruction in tissue-specific transgenic rats. Osteoarthritis Cartilage. PMID 23296253
- Chen LF et al. (2003) Regulation of distinct biological activities of the NF-kappaB transcription factor complex by acetylation. J Mol Med (Berl). PMID 12920522
- Hirata M et al. (2012) C/EBPβ and RUNX2 cooperate to degrade cartilage with MMP-13 as the target and HIF-2α as the inducer in chondrocytes. Hum Mol Genet. PMID 22095691
- Zhou S et al. (2016) Conditional Deletion of Fgfr3 in Chondrocytes leads to Osteoarthritis-like Defects in Temporomandibular Joint of Adult Mice. Sci Rep. PMID 27041063
- Raimann A et al. (2013) Fibroblast growth factor 23 and Klotho are present in the growth plate. Connect Tissue Res. PMID 23206185
- Christa Maes et al. (2012) Hypoxia-driven pathways in bone development, regeneration and disease https://doi.org/10.1038/nrrheum.2012.36. PMID 22450551
- Ripmeester EGJ et al. (2018) Recent Insights into the Contribution of the Changing Hypertrophic Chondrocyte Phenotype in the Development and Progression of Osteoarthritis. Front Bioeng Biotechnol. PMID 29616218